Organism: Salipaludibacillus keqinensis. Proteins placed by automatic annotation (unreviewed entries).

Sub-pathway: L-ornithine and urea from L-arginine
Step 1 of 1: arginase (EC 3.5.3.1). Genes: rocF (CR194_18090, A0A323T969)
  L-arginine + H2O = urea + L-ornithine [RHEA:20569]

Pathway: urea cycle (nitrogen metabolism) in Salipaludibacillus keqinensis.
